MapMan bin: Protein biosynthesis > ribosome biogenesis > small ribosomal subunit (SSU) > SSU processome > pre-40S ribosomal subunit nuclear assembly > MPP10 module
Species: Dioscorea dumetorum
Database: MapMan bin assignment (PLAZA 5.0)
Identifier: 17.1.3.2.1.1
Parent bin: Protein biosynthesis > ribosome biogenesis > small ribosomal subunit (SSU) > SSU processome > pre-40S ribosomal subunit nuclear assembly
Child terms with annotated genes: Protein biosynthesis > ribosome biogenesis > small ribosomal subunit (SSU) > SSU processome > pre-40S ribosomal subunit nuclear assembly > MPP10 module > assembly factor (Imp3) (1); Protein biosynthesis > ribosome biogenesis > small ribosomal subunit (SSU) > SSU processome > pre-40S ribosomal subunit nuclear assembly > MPP10 module > assembly factor (Imp4) (2); Protein biosynthesis > ribosome biogenesis > small ribosomal subunit (SSU) > SSU processome > pre-40S ribosomal subunit nuclear assembly > MPP10 module > assembly factor (Mpp10) (2)

Protein biosynthesis > ribosome biogenesis > small ribosomal subunit (SSU) > SSU processome > pre-40S ribosomal subunit nuclear assembly > MPP10 module > assembly factor (Imp3) (1):
- DDU002G0287

Protein biosynthesis > ribosome biogenesis > small ribosomal subunit (SSU) > SSU processome > pre-40S ribosomal subunit nuclear assembly > MPP10 module > assembly factor (Imp4) (2):
- DDU479G0308
- DDU732G0010

Protein biosynthesis > ribosome biogenesis > small ribosomal subunit (SSU) > SSU processome > pre-40S ribosomal subunit nuclear assembly > MPP10 module > assembly factor (Mpp10) (2):
DDU002G0581, DDU260G0003
